superpathway of glyoxylate cycle and fatty acid degradation

Organism: Capsella grandiflora
Source: CgrandifloraCyc enzyme list, placed on PMN pathways by enzyme name (computationally predicted pathway/genome database)

Reaction steps:
1. fumarate + H2O <=> (S)-malate (EC 4.2.1.2; FUMHYDR-RXN)
   enzyme: fumarase C, encoded by Cagra.7393s0001, Cagra.0551s0009
   follows step 13
[fatty acid β-oxidation II (peroxisome)]
2. a 2,3,4-saturated fatty acid + coenzyme A + ATP => a 2,3,4-saturated fatty acyl CoA + diphosphate + AMP (EC 6.2.1; ACYLCOASYN-RXN)
   no enzyme is linked to this step in the database
3. a 2,3,4-saturated fatty acyl CoA + dioxygen => a (2E)-2-enoyl-CoA + hydrogen peroxide (EC 1.3.3.6; RXN-11026)
   enzyme: acyl-CoA oxidase, encoded by Cagra.0917s0075, Cagra.1671s0260, Cagra.0993s0080, Cagra.0812s0024, Cagra.1043s0026
4. a (2E)-2-enoyl-CoA + H2O <=> a 2,3,4-saturated (3S)-3-hydroxyacyl-CoA (EC 4.2.1.17; ENOYL-COA-HYDRAT-RXN)
   enzyme: enoyl-CoA hydratase, encoded by Cagra.0133s0035, Cagra.5133s0001, Cagra.0812s0019
5. a 2,3,4-saturated (3S)-3-hydroxyacyl-CoA + NAD+ <=> a 2,3,4-saturated 3-oxoacyl-CoA + NADH + H+ (EC 1.1.1.35; OHACYL-COA-DEHYDROG-RXN)
   enzyme: 3-hydroxyacyl-CoA dehydrogenase, encoded by Cagra.0133s0035, Cagra.0007s0071, Cagra.5133s0001
6. a 2,3,4-saturated 3-oxoacyl-CoA + coenzyme A => a 2,3,4-saturated fatty acyl CoA + acetyl-CoA (EC 2.3.1.16; KETOACYLCOATHIOL-RXN)
   enzyme: Acetyl-CoA C-acyltransferase, encoded by Cagra.0301s0072, Cagra.1671s0092, Cagra.0787s0005
[glyoxylate cycle]
7. acetyl-CoA + H2O + oxaloacetate => citrate + coenzyme A + H+ (EC 2.3.3.3, 2.3.3.16, 2.3.3.1; CITSYN-RXN)
   enzyme: citrate synthase, encoded by Cagra.0686s0087, Cagra.0686s0088, Cagra.4268s0013, Cagra.0202s0035, Cagra.3527s0040
   follows step 12
8. citrate <=> cis-aconitate + H2O (EC 4.2.1.3; ACONITATEDEHYDR-RXN)
   enzyme: aconitase, encoded by Cagra.1696s0039, Cagra.2064s0006, Cagra.2236s0030
9. cis-aconitate + H2O <=> D-threo-isocitrate (EC 4.2.1.3; ACONITATEHYDR-RXN)
   enzyme: aconitase, encoded by Cagra.1696s0039, Cagra.2064s0006, Cagra.2236s0030
10. D-threo-isocitrate => glyoxylate + succinate (EC 4.1.3.1; ISOCIT-CLEAV-RXN)
   enzyme: isocitrate lyase, encoded by Cagra.2622s0040
11. acetyl-CoA + H2O + glyoxylate => H+ + (S)-malate + coenzyme A (EC 2.3.3.9; MALSYN-RXN)
   enzyme: malate synthase A, encoded by Cagra.0635s0008, Cagra.0154s0018
12. (S)-malate + NAD+ <=> oxaloacetate + NADH + H+ (EC 1.1.1.37; MALATE-DEH-RXN)
   enzyme: malate dehydrogenase, encoded by Cagra.10413s0002, Cagra.0882s0005, Cagra.0891s0027, Cagra.4138s0017, Cagra.7229s0002, Cagra.0288s0011, Cagra.1671s0058, Cagra.4456s0004, Cagra.0244s0002, Cagra.6738s0002, Cagra.1472s0006, Cagra.7094s0017, Cagra.2412s0001, Cagra.8477s0001
13. an electron-transfer quinone + succinate [in] <=> an electron-transfer quinol + fumarate [in] (EC 1.3.5.1; RXN-14971; location: inner membrane (sensu Gram-negative Bacteria))
   enzyme: succinate dehydrogenase, encoded by Cagra.13768s0005, Cagra.2007s0024, Cagra.0917s0069, Cagra.0193s0001, Cagra.0608s0010, Cagra.4003s0045, Cagra.6034s0001, Cagra.0501s0002, Cagra.0050s0049, Cagra.0050s0060, Cagra.7423s0001, Cagra.4395s0038
   follows step 10
14. oxaloacetate + ATP <=> CO2 + phosphoenolpyruvate + ADP (EC 4.1.1.49; PEPCARBOXYKIN-RXN)
   enzyme: phosphoenolpyruvate carboxykinase (ATP), encoded by Cagra.0917s0019, Cagra.4031s0021, Cagra.6066s0007
   follows step 12

Genes (54): Cagra.7393s0001, Cagra.0551s0009, Cagra.0917s0075, Cagra.1671s0260, Cagra.0993s0080, Cagra.0812s0024, Cagra.1043s0026, Cagra.0133s0035, Cagra.5133s0001, Cagra.0812s0019, Cagra.0007s0071, Cagra.0301s0072, Cagra.1671s0092, Cagra.0787s0005, Cagra.0686s0087, Cagra.0686s0088, Cagra.4268s0013, Cagra.0202s0035, Cagra.3527s0040, Cagra.1696s0039, Cagra.2064s0006, Cagra.2236s0030, Cagra.2622s0040, Cagra.0635s0008, Cagra.0154s0018, Cagra.10413s0002, Cagra.0882s0005, Cagra.0891s0027, Cagra.4138s0017, Cagra.7229s0002, Cagra.0288s0011, Cagra.1671s0058, Cagra.4456s0004, Cagra.0244s0002, Cagra.6738s0002, Cagra.1472s0006, Cagra.7094s0017, Cagra.2412s0001, Cagra.8477s0001, Cagra.13768s0005, Cagra.2007s0024, Cagra.0917s0069, Cagra.0193s0001, Cagra.0608s0010, Cagra.4003s0045, Cagra.6034s0001, Cagra.0501s0002, Cagra.0050s0049, Cagra.0050s0060, Cagra.7423s0001, Cagra.4395s0038, Cagra.0917s0019, Cagra.4031s0021, Cagra.6066s0007

Identifier: PWY-561
Pathway class: Generation of Precursor Metabolites and Energy
Sub-pathways: glyoxylate cycle; fatty acid β-oxidation II (peroxisome)
Linked pathways: phosphoenolpyruvate -> gluconeogenesis I
Evidence in the reference record: computational

Summary (from the reference record of this pathway):
General Information: This superpathway links the conversion of fatty acids to carbohydrates. The conversion via glyoxylate cycle has been studied primarily in oil seed plants such as castor bean, peanut, sunflower, oilseed rape and the model plant Arabidopsis thaliana where lipids rather than carbohydrates are the major seed storage reserve. In this process fatty acids are converted to soluble carbohydrates, normally sucrose, which is subsequently translocated from lipid storage cells such as seed endosperm to growing seedlings. In some oilseed plants, such as Arabidopsis, which store lipids mainly in cotyledons of embryo instead of in endosperms, the conversion of lipids to sucrose for translocation is less significant. Some evidence suggests that stored lipids are involved in respiration by filling in the TCA cycle with intermediate products of the glyoxylate cycle [PMID 11173291]. At the onset of seed germination, lipids are broken down to fatty acids in the lipid bodies. The derived fatty acids then enter the glyoxysomes, which are specialized form of peroxisomes only present temporarily during seed germination. Within the glyoxysomes, fatty acids are broken down to Acetyl-CoA through fatty acid β-oxidation II (core pathway). Acetyl-CoA then enters the glyoxylate cycle. The net result of the glyoxylate cycle is the conversion of two molecules of acetyl-CoA to one succinate molecule. Succinate is believed to diffuse out of the glyoxysome and is converted to malate in the mitochondrion by sharing some same reactions of the TCA cycle. In the cytosol, malate is further converted to oxaloacetate and enters the gluconeogenesis pathway to produce glucose and ultimately sucrose.
